Sphingolipid metabolism in Lentinus tigrinus ALCF2SS1-6

Class: Lipid metabolism. Proteins placed by automatic annotation (unreviewed entries).

Member: sphingolipid 4-desaturase (EC 1.14.19.17). Genes: L227DRAFT_632960 (A0A5C2S0W6)
  an N-acylsphinganine + 2 Fe(II)-[cytochrome b5] + O2 + 2 H(+) = an N-acylsphing-4-enine + 2 Fe(III)-[cytochrome b5] + 2 H2O [RHEA:46544]
Other members. Genes: L227DRAFT_579320 (A0A5C2RXP3), L227DRAFT_655707 (A0A5C2S0W0)
